Coenzyme A biosynthesis in Marihabitans asiaticum

Class: Cofactor biosynthesis. Proteins placed by automatic annotation (unreviewed entries).

Sub-pathway: CoA from (R)-pantothenate
Step 1 of 5: pantothenate kinase (EC 2.7.1.33). Genes: coaA (FB557_1093, A0A560WDC3)
  (R)-pantothenate + ATP = (R)-4'-phosphopantothenate + ADP + H(+) [RHEA:16373]
Step 3 of 5: phosphopantothenoylcysteine decarboxylase (EC 4.1.1.36); phosphopantothenate--cysteine ligase (CTP) (EC 6.3.2.5). Genes: coaBC (FB557_2127, A0A560WAP5)
  N-[(R)-4-phosphopantothenoyl]-L-cysteine + H(+) = (R)-4'-phosphopantetheine + CO2 [RHEA:16793]
  (R)-4'-phosphopantothenate + L-cysteine + CTP = N-[(R)-4-phosphopantothenoyl]-L-cysteine + CMP + diphosphate + H(+) [RHEA:19397]
Step 4 of 5: pantetheine-phosphate adenylyltransferase (EC 2.7.7.3). Genes: coaD (FB557_1711, A0A560W9J6)
  (R)-4'-phosphopantetheine + ATP + H(+) = 3'-dephospho-CoA + diphosphate [RHEA:19801]
Step 5 of 5: dephospho-CoA kinase (EC 2.7.1.24). Genes: coaE (FB557_2172, A0A560WAT3)
  3'-dephospho-CoA + ATP = ADP + CoA + H(+) [RHEA:18245]
